# Fluorobenzoate degradation - Robiginitalea biformata
KEGG pathway rbi00364
Organism: Robiginitalea biformata (Prokaryotes > Bacteria > Bacteroidota > Robiginitalea)
The steps and any description are KEGG's general ones. This genome's genes are matched to them by orthology.
Class: Metabolism > Xenobiotics biodegradation and metabolism

Reactions:
* 5-Fluoromuconolactone => 2-Maleylacetate. 5-Fluoromuconolactone + H2O <=> 2-Maleylacetate + Hydrofluoric acid (R08120, EC 3.1.1.45). Catalysed by carboxymethylenebutenolidase: RB2501_09575.
* 4-Fluoromuconolactone => 2-Maleylacetate. 4-Fluoromuconolactone + H2O <=> 2-Maleylacetate + Hydrofluoric acid (R08121, EC 3.1.1.45). Catalysed by carboxymethylenebutenolidase: RB2501_09575.
